Organism: Medicago truncatula
Source: MtruncatulaCyc table of 20230103 (computationally predicted pathway/genome database)

Steps:
1. L-glutamine + 2-oxoglutarate + NADH + H+ => 2 L-glutamate + NAD+ (EC 1.4.1.14)
   enzyme: glutamate synthase, encoded by MtrunA17_Chr1g0157841, MtrunA17_Chr1g0157851

Genes (2): MtrunA17_Chr1g0157841, MtrunA17_Chr1g0157851

This is the pathway L-glutamate biosynthesis IV

Identifier: GLUGLNSYN-PWY
Synonyms: L-glutamate biosynthesis from L-glutamine
Pathway class: L-glutamate Biosynthesis
Part of: ammonia assimilation cycle I
Linked pathways: L-glutamine -> L-glutamine biosynthesis I
Evidence in the reference record: author statement, computational

Summary (from the reference record of this pathway):
Glutamate synthase (glutamine-oxoglutarate aminotransferase, GOGAT) is an important enzyme involved in ammonia (nitrogen) assimilation. Arabidopsis, like many other plants, has both NADH-dependent and Ferredoxin-dependent GOGAT (Fd-GOGAT). The ferredoxin-dependent GOGAT is the predominant form found in Arabidopsis (glutamate biosynthesis V).
